Glycogen biosynthesis in Niastella vici

Class: Glycan biosynthesis. Proteins placed by automatic annotation (unreviewed entries).

Member: starch synthase (EC 2.4.1.21). Genes: glgA (A3860_28010, A0A1V9FW01)
  [(1->4)-alpha-D-glucosyl](n) + ADP-alpha-D-glucose = [(1->4)-alpha-D-glucosyl](n+1) + ADP + H(+) [RHEA:18189]
Other members. Genes: glgB (A3860_28095, A0A1V9FW29)
